A KEGG organism pathway
Organism: Paracoccus suum (Prokaryotes > Bacteria > Alphaproteobacteria > Paracoccus)
The steps and any description are KEGG's general ones. This genome's genes are matched to them by orthology.
Only part of this genome's gene assignments is listed here.

Reaction sequence 1
1. CO2 + D-Ribulose 1,5-bisphosphate => 3-Phospho-D-glycerate. D-Ribulose 1,5-bisphosphate + CO2 + H2O <=> 2 3-Phospho-D-glycerate (R00024, EC 4.1.1.39). Catalysed by ribulose-bisphosphate carboxylase large chain: DRW48_12605; ribulose-bisphosphate carboxylase small chain: DRW48_12610.
2. 3-Phospho-D-glycerate => 3-Phospho-D-glyceroyl phosphate. ATP + 3-Phospho-D-glycerate <=> ADP + 3-Phospho-D-glyceroyl phosphate (R01512, EC 2.7.2.3). Catalysed by phosphoglycerate kinase: DRW48_10190.
3. 3-Phospho-D-glyceroyl phosphate => D-Glyceraldehyde 3-phosphate. D-Glyceraldehyde 3-phosphate + Orthophosphate + NAD+ <=> 3-Phospho-D-glyceroyl phosphate + NADH + H+ (R01061, EC 1.2.1.12). Catalysed by glyceraldehyde 3-phosphate dehydrogenase (phosphorylating): gap (DRW48_05010).
4. D-Glyceraldehyde 3-phosphate <=> Glycerone phosphate (R01015, EC 5.3.1.1). Catalysed by triosephosphate isomerase (TIM): DRW48_08925.
5. D-Glyceraldehyde 3-phosphate + Glycerone phosphate => D-Fructose 1,6-bisphosphate. D-Fructose 1,6-bisphosphate <=> Glycerone phosphate + D-Glyceraldehyde 3-phosphate (R01068, EC 4.1.2.13). Catalysed by fructose-bisphosphate aldolase, class II: DRW48_12600; fructose-bisphosphate aldolase, class I: DRW48_10145.
6. D-Fructose 1,6-bisphosphate => D-Fructose 6-phosphate. D-Fructose 1,6-bisphosphate + H2O <=> D-Fructose 6-phosphate + Orthophosphate (R00762, EC 3.1.3.11). Catalysed by fructose-1,6-bisphosphatase I: DRW48_12585; fructose-1,6-bisphosphatase II / sedoheptulose-1,7-bisphosphatase: glpX (DRW48_10230).
7. D-Fructose 6-phosphate + D-Glyceraldehyde 3-phosphate <=> D-Erythrose 4-phosphate + D-Xylulose 5-phosphate (R01067, EC 2.2.1.1). Catalysed by transketolase: tkt (DRW48_07920), tkt (DRW48_12595).
8. D-Erythrose 4-phosphate + Glycerone phosphate => Sedoheptulose 1,7-bisphosphate. Sedoheptulose 1,7-bisphosphate <=> Glycerone phosphate + D-Erythrose 4-phosphate (R01829, EC 4.1.2.13). Catalysed by fructose-bisphosphate aldolase, class II: DRW48_12600; fructose-bisphosphate aldolase, class I: DRW48_10145.
9. From the product of step 7: D-Erythrose 4-phosphate + D-Fructose 6-phosphate => Sedoheptulose 7-phosphate + D-Glyceraldehyde 3-phosphate. Sedoheptulose 7-phosphate + D-Glyceraldehyde 3-phosphate <=> D-Erythrose 4-phosphate + D-Fructose 6-phosphate (R08575, EC 2.2.1.2). Catalysed by transaldolase: fsa (DRW48_01245).
10. From the product of step 8: Sedoheptulose 1,7-bisphosphate => Sedoheptulose 7-phosphate. Sedoheptulose 1,7-bisphosphate + H2O <=> Sedoheptulose 7-phosphate + Orthophosphate (R01845, EC 3.1.3.11, 3.1.3.37). Catalysed by fructose-1,6-bisphosphatase II / sedoheptulose-1,7-bisphosphatase: glpX.
11. Sedoheptulose 7-phosphate + D-Glyceraldehyde 3-phosphate <=> D-Ribose 5-phosphate + D-Xylulose 5-phosphate (R01641, EC 2.2.1.1). Catalysed by transketolase: tkt.
12. D-Ribose 5-phosphate <=> D-Ribulose 5-phosphate (R01056, EC 5.3.1.6). Catalysed by ribose 5-phosphate isomerase A: DRW48_09340.
13. From the product of step 11: D-Xylulose 5-phosphate => D-Ribulose 5-phosphate. D-Ribulose 5-phosphate <=> D-Xylulose 5-phosphate (R01529, EC 5.1.3.1). Catalysed by ribulose-phosphate 3-epimerase: DRW48_12620.
14. D-Ribulose 5-phosphate => D-Ribulose 1,5-bisphosphate. ATP + D-Ribulose 5-phosphate <=> ADP + D-Ribulose 1,5-bisphosphate (R01523, EC 2.7.1.19). Catalysed by phosphoribulokinase: DRW48_12590.

Reaction sequence 2
1. (S)-Malate <=> Pyruvate + CO2. (S)-Malate + NADP+ <=> Pyruvate + CO2 + NADPH + H+ (R00216, EC 1.1.1.40). Catalysed by malate dehydrogenase (oxaloacetate-decarboxylating)(NADP+): DRW48_09000.
2. Pyruvate => Phosphoenolpyruvate. ATP + Pyruvate + Orthophosphate <=> AMP + Phosphoenolpyruvate + Diphosphate (R00206, EC 2.7.9.1). Catalysed by pyruvate, orthophosphate dikinase: DRW48_10110.

Further reactions
Oxaloacetate => (S)-Malate. (S)-Malate + NAD+ <=> Oxaloacetate + NADH + H+ (R00342, EC 1.1.1.37). Catalysed by malate dehydrogenase: mdh (DRW48_15150).
Oxaloacetate => Phosphoenolpyruvate. ATP + Oxaloacetate <=> ADP + Phosphoenolpyruvate + CO2 (R00341, EC 4.1.1.49). Catalysed by phosphoenolpyruvate carboxykinase (ATP): DRW48_06130.

This pathway is Carbon fixation in photosynthetic organisms - Paracoccus suum.
KEGG pathway pars00710
Class: Metabolism > Energy metabolism

Modules complete in this genome
Reductive pentose phosphate cycle (Calvin cycle) (M00165)
CAM (Crassulacean acid metabolism), light (M00169)
